DNA Repair

Organism: Mus musculus
Source: Reactome R-MMU-73894; GO: DNA repair (GO:0006281)

Inferred computationally, by protein orthology, from the curated human pathway; names of forms and residue numbers follow that pathway's proteins.

References, PMID: 23175119, 10583946

Child pathways:
- Base Excision Repair
- DNA Damage Bypass
- DNA Double-Strand Break Repair
- MMR
- Nucleotide Excision Repair
- Fanconi Anemia Pathway
- DNA Damage Reversal

Genes (sub-pathways included) (311): Abl1, Abraxas1, Acd, Actg1, Actl6a, Actr5, Actr8, Adprs, Alkbh5, Apbb1, Apex1, Aqr, Atm, Atr, Atrip, Babam1, Babam2, Bap1, Bard1, Baz1b, Blm, Brca1, Brca2, Brcc3, Brip1, Ccna1, Ccna2, Ccnh, Cdk2, Cdk7, Cenps, Cenpx, Cetn2, Chd1l, Chek1, Chek2, Clspn, Cops2, Cops3, Cops4, Cops5, Cops6, Cops7a, Cops7b, Cops8, Cul4a, Cul4b, Dclre1a, Dclre1b, Dclre1c, Ddb1, Ddb2, Dna2, Dtl, Eme1, Eme2, Ercc1, Ercc2, Ercc3, Ercc4, Ercc5, Ercc6, Ercc8, Exo1, Eya1, Eya2, Eya3, Eya4, Faap100, Faap20, Faap24, Fan1, Fanca, Fancb, Fancc, Fancd2, Fance, Fancf, Fancg, Fanci, Fancl, Fancm, Fen1, Fignl1, Firrm, Fto, Gen1, Gps1, Gtf2h1, Gtf2h2, Gtf2h3, Gtf2h4, Gtf2h5, H2ab1, H2ab2, H2ab3, H2ac1, H2ac10, H2ac11, H2ac12, H2ac13, H2ac15, H2ac20, H2ac22, H2ac23, H2ac4, H2ac6, H2ac7, H2ac8, H2aj, H2ax, H2az2, H2bc1, H2bc12, H2bc18, H2bc21, H2bc22, H2bc26, H2bc27, H2bc3, H2bc4, H2bc7, H2bc9, H3f4, H4c1, Herc2, Hist1h2ap, Hist2h2aa1, Hus1, Ino80, Ino80b, Ino80c, Ino80d, Ino80e, Isg15, Isy1, Kat5, Kdm4a, Kdm4b, Kpna2, Lig1, Lig3, Lig4, Mad2l2, Mapk8, Mbd4, Mcrs1, Mdc1, Mlh1, Mnat1, Mpg, Mre11a, Msh2, Msh3, Msh6, Mus81, Mutyh, Nbn, Neil1, Neil2, Neil3, Nfrkb, Nhej1, Nploc4, Nsd2, Nthl1, Ogg1, Palb2, Parg, Parp1, Parp2, Paxip1, Pclaf, Pcna, Pias1, Pias3, Pias4, Pms2, Pnkp, Polb, Pold1, Pold2, Pold3, Pold4, Pole, Pole2, Pole3, Pole4, Polh, Poli, Polk, Poll, Polm, Poln, Polq, Polr2a, Polr2b, Polr2c, Polr2d, Polr2e, Polr2f, Polr2g, Polr2h, Polr2i, Polr2j, Polr2k, Polr2l, Pot1a, Ppie, Ppp4c, Ppp4r2, Ppp5c, Prkdc, Prpf19, Rad1, Rad17, Rad18, Rad23a, Rad23b, Rad50, Rad51, Rad51ap1, Rad51b, Rad51c, Rad51d, Rad52, Rad9a, Rad9b, Rbbp8, Rbx1, Rchy1, Rev1, Rev3l, Rfc1, Rfc2, Rfc3, Rfc4, Rfc5, Rhno1, Rif1, Rmi1, Rmi2, Rnf111, Rnf168, Rnf4, Rnf8, Rpa1, Rpa2, Rpa3, Rps27a, Ruvbl1, Sirt6, Slx1b, Slx4, Smarca5, Smug1, Spidr, Sprtn, Sumo1, Sumo2, Sumo3, Tcea1, Tdg, Tdp1, Tdp2, Terf1, Terf2, Terf2ip, Tfpt, Timeless, Tinf2, Tipin, Top3a, Topbp1, Trim25, Trp53, Trp53bp1, Uba52, Uba7, Ubb, Ubc, Ube2b, Ube2i, Ube2l6, Ube2n, Ube2t, Ube2v2, Ubxn1, Ufd1, Uimc1, Ung, Usp1, Usp10, Usp43, Usp45, Usp7, Uvssa, Vcp, Wdr48, Wrn, Xab2, Xpa, Xpc, Xrcc1, Xrcc2, Xrcc3, Xrcc4, Xrcc5, Xrcc6, Yy1, Zfp830